A KEGG organism pathway
Organism: Desulfobacca acetoxidans (Prokaryotes > Bacteria > Thermodesulfobacteriota > Desulfobacca)
Projected from a reference pathway through KEGG orthologs, so not all of it need apply to this organism.
Only part of this genome's gene assignments is listed here.

Reaction sequence 1:
(1) D-Fructose 6-phosphate => D-Glucosamine 6-phosphate. L-Glutamine + D-Fructose 6-phosphate <=> L-Glutamate + D-Glucosamine 6-phosphate (R00768, EC 2.6.1.16). Catalysed by glutamine---fructose-6-phosphate transaminase (isomerizing): Desac_2462.
(2) D-Glucosamine 6-phosphate <=> alpha-D-Glucosamine 1-phosphate. alpha-D-Glucosamine 1-phosphate <=> D-Glucosamine 6-phosphate (R02060, EC 5.4.2.10). Catalysed by phosphoglucosamine mutase: Desac_0305.
(3) alpha-D-Glucosamine 1-phosphate => N-Acetyl-alpha-D-glucosamine 1-phosphate. Acetyl-CoA + alpha-D-Glucosamine 1-phosphate <=> CoA + N-Acetyl-alpha-D-glucosamine 1-phosphate (R05332, EC 2.3.1.157). Catalysed by bifunctional UDP-N-acetylglucosamine pyrophosphorylase / glucosamine-1-phosphate N-acetyltransferase: Desac_2461.
(4) N-Acetyl-alpha-D-glucosamine 1-phosphate => UDP-N-acetyl-alpha-D-glucosamine. UTP + N-Acetyl-alpha-D-glucosamine 1-phosphate <=> Diphosphate + UDP-N-acetyl-alpha-D-glucosamine (R00416, EC 2.7.7.23). Catalysed by bifunctional UDP-N-acetylglucosamine pyrophosphorylase / glucosamine-1-phosphate N-acetyltransferase: Desac_2461.
(5) UDP-N-acetyl-alpha-D-glucosamine => UDP-N-acetyl-3-(1-carboxyvinyl)-D-glucosamine. Phosphoenolpyruvate + UDP-N-acetyl-alpha-D-glucosamine <=> UDP-N-acetyl-3-(1-carboxyvinyl)-D-glucosamine + Orthophosphate (R00660, EC 2.5.1.7). Catalysed by UDP-N-acetylglucosamine 1-carboxyvinyltransferase: Desac_0867.
(6) UDP-N-acetyl-3-(1-carboxyvinyl)-D-glucosamine => UDP-N-acetylmuramate. UDP-N-acetylmuramate + NAD+ <=> UDP-N-acetyl-3-(1-carboxyvinyl)-D-glucosamine + NADH + H+ (R03191, EC 1.3.1.98). Catalysed by UDP-N-acetylmuramate dehydrogenase: Desac_0028. Alternatively: UDP-N-acetylmuramate + NADP+ <=> UDP-N-acetyl-3-(1-carboxyvinyl)-D-glucosamine + NADPH + H+ (R03192, EC 1.3.1.98). Catalysed by UDP-N-acetylmuramate dehydrogenase: Desac_0028.

Reaction sequence 2:
(1) UDP-glucose => UDP-glucuronate. UDP-glucose + H2O + 2 NAD+ <=> UDP-glucuronate + 2 NADH + 2 H+ (R00286, EC 1.1.1.22). Catalysed by UDPglucose 6-dehydrogenase: Desac_0097, Desac_0099.
(2) UDP-glucuronate <=> UDP-D-galacturonate (R01385, EC 5.1.3.6). Catalysed by UDP-glucuronate 4-epimerase: Desac_0239.

Reaction sequence 3 (genes listed for only part of it):
(1) alpha-D-Glucose => alpha-D-Glucose 6-phosphate. ATP + alpha-D-Glucose <=> ADP + alpha-D-Glucose 6-phosphate (R01786, EC 2.7.1.2). Catalysed by glucokinase: Desac_1053.
(2) alpha-D-Glucose 6-phosphate <=> D-Glucose 1-phosphate. Reaction R00959.
(3) D-Glucose 1-phosphate <=> UDP-glucose. UTP + D-Glucose 1-phosphate <=> Diphosphate + UDP-glucose (R00289, EC 2.7.7.9). Catalysed by UTP--glucose-1-phosphate uridylyltransferase: Desac_2149.

Reaction sequence 4 (genes listed for only part of it):
(1) D-Mannose => D-Mannose 6-phosphate. Reaction R01326.
(2) D-Mannose 6-phosphate <=> D-Mannose 1-phosphate (R01818, EC 5.4.2.8). Catalysed by mannose-1-phosphate guanylyltransferase / phosphomannomutase: Desac_0098.
(3) D-Mannose 1-phosphate <=> GDP-mannose. GTP + D-Mannose 1-phosphate <=> Diphosphate + GDP-mannose (R00885, EC 2.7.7.13). Catalysed by mannose-1-phosphate guanylyltransferase: Desac_1514; mannose-1-phosphate guanylyltransferase / phosphomannomutase: Desac_0098.

Further reactions:
* N-Acetylmuramate => N-Acetylmuramic acid alpha-1-phosphate. N-Acetylmuramate + ATP <=> N-Acetylmuramic acid alpha-1-phosphate + ADP (R11024, EC 2.7.1.221). Catalysed by N-acetylmuramate 1-kinase: Desac_2080.
* UDP-glucuronate => UDP-D-xylose. UDP-glucuronate <=> UDP-D-xylose + CO2 (R01384, EC 4.1.1.35). Catalysed by UDP-glucuronate decarboxylase: Desac_0043.
* alpha-D-Galactose 1-phosphate <=> UDP-alpha-D-galactose. UDP-glucose + alpha-D-Galactose 1-phosphate <=> D-Glucose 1-phosphate + UDP-alpha-D-galactose (R00955, EC 2.7.7.12). Catalysed by UDPglucose--hexose-1-phosphate uridylyltransferase: Desac_2413.
* UDP-glucose <=> UDP-alpha-D-galactose (R00291, EC 5.1.3.2). Catalysed by UDP-glucose 4-epimerase: Desac_2541.
* UDP-N-acetyl-alpha-D-glucosamine <=> UDP-N-acetyl-D-mannosamine (R00420, EC 5.1.3.14). Catalysed by UDP-N-acetylglucosamine 2-epimerase (non-hydrolysing): Desac_1635, Desac_2196, Desac_2661.
* N-Acetyl-D-glucosamine => N-Acetyl-alpha-D-glucosamine 1-phosphate. N-Acetyl-D-glucosamine + ATP <=> N-Acetyl-alpha-D-glucosamine 1-phosphate + ADP (R08968, EC 2.7.1.162, 2.7.1.-). Catalysed by N-acetylmuramate 1-kinase: Desac_2080.
* Chitobiose => N-Acetyl-D-glucosamine. Chitobiose + H2O <=> 2 N-Acetyl-D-glucosamine (R00022, EC 3.2.1.52). Catalysed by beta-N-acetylhexosaminidase: Desac_0274.
* alpha-D-Glucose 6-phosphate <=> beta-D-Fructose 6-phosphate (R02740, EC 5.3.1.9). Catalysed by glucose-6-phosphate isomerase: Desac_0328.
* alpha-D-Glucose 6-phosphate <=> D-Fructose 6-phosphate (R13199, EC 5.3.1.9). Catalysed by glucose-6-phosphate isomerase: Desac_0328.
* D-Glucose 1-phosphate <=> ADP-glucose. ATP + D-Glucose 1-phosphate <=> Diphosphate + ADP-glucose (R00948, EC 2.7.7.27). Catalysed by glucose-1-phosphate adenylyltransferase: Desac_1589.
* D-Glucose 1-phosphate => dTDP-glucose. dTTP + D-Glucose 1-phosphate <=> Diphosphate + dTDP-glucose (R02328, EC 2.7.7.24). Catalysed by glucose-1-phosphate thymidylyltransferase: Desac_2540.
* UDP-glucose => UDP-6-sulfoquinovose. UDP-glucose + Sulfite <=> UDP-6-sulfoquinovose + H2O (R05775, EC 3.13.1.1). Catalysed by UDP-sulfoquinovose synthase: Desac_2658.
* Arabinan => L-Arabinose. Arabinan + H2O <=> Arabinan + L-Arabinose (R01762, EC 3.2.1.55). Catalysed by alpha-L-arabinofuranosidase: Desac_1340.
* D-Mannose => D-Mannose 6-phosphate. Protein N(pi)-phospho-L-histidine + D-Mannose <=> Protein histidine + D-Mannose 6-phosphate (R02630, EC 2.7.1.191). Catalysed by mannose PTS system EIIA component: Desac_2102.

Name of this pathway: Amino sugar and nucleotide sugar metabolism - Desulfobacca acetoxidans
KEGG pathway dao00520
Class: Metabolism > Glycan biosynthesis and metabolism

Modules complete in this genome:
* UDP-GlcNAc biosynthesis, prokaryotes, Fru-6P => UDP-GlcNAc (M00909)
* UDP-MurNAc biosynthesis, Fru-6P => UDP-MurNAc (M00995)
* UDP-GlcA/GalA biosynthesis, UDP-Glc => UDP-GlcA => UDP-GalA (M00999)
